MapMan bin: Cell cycle organisation > mitosis and meiosis > metaphase to anaphase transition > Anaphase-Promoting Complex/Cyclosome (APC/C)-dependent ubiquitination > APC/C E3 ubiquitin protein ligase complex > catalytic core subcomplex > scaffold component APC2
Species: Tarenaya hassleriana
Database: MapMan bin assignment (PLAZA 5.0)
Identifier: 13.3.3.1.1.3.1
Parent bin: Cell cycle organisation > mitosis and meiosis > metaphase to anaphase transition > Anaphase-Promoting Complex/Cyclosome (APC/C)-dependent ubiquitination > APC/C E3 ubiquitin protein ligase complex > catalytic core subcomplex

Genes assigned to this bin (1):
- THA.LOC104801804
